Organism: Azotobacter vinelandii DJ. Proteins placed by automatic annotation (unreviewed entries).

Sub-pathway: L-tryptophan from chorismate
Step 1 of 5: anthranilate synthase (EC 4.1.3.27). Genes: trpE (Avin_46640, C1DIV0)
  chorismate + L-glutamine = anthranilate + pyruvate + L-glutamate + H(+) [RHEA:21732]

Pathway: L-tryptophan biosynthesis (amino-acid biosynthesis) in Azotobacter vinelandii DJ.
